Pathway: Two-component system - Candidatus Promineifilum breve
KEGG pathway pbf02020
Organism: Candidatus Promineifilum breve (Prokaryotes > Bacteria > Chloroflexota > Promineifilum)
Projected from a reference pathway through KEGG orthologs, so not all of it need apply to this organism.
Class: Environmental Information Processing > Signal transduction

Two-component signal transduction systems enable bacteria to sense, respond, and adapt to changes in their environment or in their intracellular state. Each two-component system consists of a sensor protein-histidine kinase (HK) and a response regulator (RR). In the prototypical two-component pathway, the sensor HK phosphorylates its own conserved His residue in response to a signal(s) in the environment. Subsequently, the phosphoryl group of HK is transferred onto a specific Asp residue on the RR. The activated RR can then effect changes in cellular physiology, often by regulating gene expression. Two-component pathways thus often enable cells to sense and respond to stimuli by inducing changes in transcription.

Interactions and regulation (reference wiring, genes placed by orthology):
- Orthophosphate is linked to CFX0092_B0016 [phoR]/CFX0092_A3637 [phoR] (relation type not given).
- CFX0092_B0016 [phoR]/CFX0092_A3637 [phoR] activates CFX0092_A0331 [phoB] and mtrA by phosphorylation.
- regX induces expression of pstS/CFX0092_B0017 [pstS].
- Potassium cation activates CFX0092_A2919 [kdpD]/CFX0092_B0012 [kdpD].
- CFX0092_A2919 [kdpD]/CFX0092_B0012 [kdpD] activates kdpE by phosphorylation.
- kdpE induces expression of kdpA, kdpB and kdpC.
- liaR induces expression of liaR.
- nreC induces expression of nreC.
- CFX0092_A3282 [mtrA] induces expression of dnaA.

Genes:
- CFX0092_B0016: putative two-component histidine kinase [K07636; EC 2.7.13.3]
- CFX0092_A3637: putative Histidine kinase [K07636; EC 2.7.13.3]
- CFX0092_A0331: putative response regulator [K07657]
- mtrA (CFX0092_A1681): DNA-binding response regulator MtrA [K07658]
- regX (CFX0092_A0014): Sensory transduction protein regX3 [K07776]
- pstS (CFX0092_A0016): Phosphate ABC transporter phosphate-binding protein [K02040]
- CFX0092_B0017: Phosphate binding protein [K02040]
- CFX0092_A1443: Peptidase S1 and S6, chymotrypsin/Hap (modular protein) [K04771; EC 3.4.21.107]
- CFX0092_A0766: conserved protein of unknown function [K04771; EC 3.4.21.107]
- CFX0092_A2288: Peptidase S1 family protein [K04771; EC 3.4.21.107]
- CFX0092_A2919: Osmosensitive K+ channel signal transduction histidine kinase [K07646; EC 2.7.13.3]
- CFX0092_B0012: putative Histidine kinase [K07646; EC 2.7.13.3]
- kdpE (CFX0092_A2918): DNA-binding response regulator in two-component regulatory system with KdpD [K07667]
- kdpE (CFX0092_B0011): DNA-binding response regulator in two-component regulatory system with KdpD [K07667]
- kdpA (CFX0092_A2923): potassium translocating ATPase, subunit A [K01546]
- kdpB (CFX0092_A2922): potassium translocating ATPase, subunit B [K01547; EC 7.2.2.6]
- kdpC (CFX0092_A2920): potassium translocating ATPase, subunit C [K01548]
- CFX0092_A3141: Protoheme IX farnesyltransferase [K02259; EC 1.17.99.9]
- cusR (CFX0092_A2862): DNA-binding response regulator in two-component regulatory system with CusS [K07669]
- CFX0092_A3282: putative DNA-binding response regulator MtrA [K07670]
- dnaA (CFX0092_B0577): Chromosomal replication initiator protein DnaA [K02313]
- CFX0092_A0237: OmpR subfamily [K10697]
- CFX0092_A1119: putative Serine-type D-Ala-D-Ala carboxypeptidase [K07260; EC 3.4.17.14]
- CFX0092_B0483: membrane protein of unknown function [K18353]
- natA (CFX0092_A2520): ATP-binding transport protein NatA [K09697; EC 7.2.2.4]
- CFX0092_A2521: putative Na+ ABC transporter permease protein [K09696]
- CFX0092_A0765: Two component transcriptional regulator, LuxR family [K07684]
- CFX0092_A0985: Transcriptional regulatory protein degU [K07692]
- liaR (CFX0092_B0057): Transcriptional regulatory protein LiaR [K11618]
- liaR (CFX0092_A2559): Transcriptional regulatory protein LiaR [K11618]
- CFX0092_B0585: exported protein of unknown function [K11622]
- nreC (CFX0092_A2069): Oxygen regulatory protein NreC [K07696]
- glnA (CFX0092_A1037): glutamine synthetase [K01915; EC 6.3.1.2]
- CFX0092_B0457: conserved protein of unknown function [K00626; EC 2.3.1.9]
- CFX0092_A1658: conserved protein of unknown function [K00626; EC 2.3.1.9]
- CFX0092_A1205: conserved protein of unknown function [K00626; EC 2.3.1.9]
- fadA (CFX0092_A2260): putative enzyme [K00626; EC 2.3.1.9]
- CFX0092_A0045: putative two-component sensor histidine kinase [K11383; EC 2.7.13.3]
- divK (CFX0092_A1323): Polar-differentiation response regulator DivK [K11443]
- CFX0092_A0349: Response regulator receiver protein [K11443]
- CFX0092_A3420: putative cAMP-binding protein-catabolite gene activator and regulatory subunit of cAMP-dependent protein kinase [K10914]
- CFX0092_B0101: CRP/FNR family transcriptional regulator [K10914]
- CFX0092_A1289: putative Cyclic nucleotide-binding protein [K10914]
- CFX0092_B0022: putative transcriptional regulator, Crp/Fnr family [K10914]
- glsA (CFX0092_A3250): Glutaminase 2 [K01425; EC 3.5.1.2]
- CFX0092_B0002: exported protein of unknown function [K08738]
- yfkJ (CFX0092_A1247): Low molecular weight protein-tyrosine-phosphatase YfkJ [K25307; EC 3.1.3.48]
- CFX0092_A1918: 1,4-beta cellobiohydrolase [K01179; EC 3.2.1.4]
